# Caprolactam degradation - Methylococcus geothermalis
KEGG pathway metu00930
Organism: Methylococcus geothermalis (Prokaryotes > Bacteria > other Gammaproteobacteria > Methylococcus)
Projected from a reference pathway through KEGG orthologs, so not all of it need apply to this organism.
Only part of this genome's gene assignments is listed here.
Class: Metabolism > Xenobiotics biodegradation and metabolism

## Reactions
Cyclohexane => Cyclohexanol. Cyclohexane + Oxygen + NADH + H+ <=> Cyclohexanol + NAD+ + H2O (R06945, EC 1.14.15.3). Catalysed by alkane 1-monooxygenase: GNH96_08815.
